A KEGG organism pathway
Organism: Clostridium kluyveri DSM 555 (Prokaryotes > Bacteria > Clostridia > Clostridium)
Genes are placed on KEGG's reference pathway by orthology. The organism may not use every step.

[Genes]
mutS (CKL_1574): MutS [K03555]
CKL_0555: MutS-related protein [K07456]
CKL_3183: MutS-related protein [K07456]
mutL (CKL_1575): MutL [K03572]
CKL_0604: Predicted ATP-dependent DNA helicase [K03657; EC 5.6.2.4]
CKL_1468: ATP-dependent DNA helicase [K03657; EC 5.6.2.4]
CKL_1765: Conserved hypothetical protein with LexA domain [K03657; EC 5.6.2.4]
CKL_2529: Predicted helicase [K03657; EC 5.6.2.4]
pcrA (CKL_3484): PcrA [K03657; EC 5.6.2.4]
xseA (CKL_1228): XseA [K03601; EC 3.1.11.6]
xseB (CKL_1229): XseB [K03602; EC 3.1.11.6]
recJ (CKL_2140): RecJ [K07462; EC 3.1.-.-]
ssb1 (CKL_1147): Ssb1 [K03111]
ssb3 (CKL_3909): Ssb3 [K03111]
CKL_4013: single-strand DNA-binding protein [K03111]
dnaE (CKL_3560): DnaE [K02337; EC 2.7.7.7]
polC (CKL_1426): PolC [K03763; EC 2.7.7.7]
dnaN (CKL_0002): DnaN [K02338; EC 2.7.7.7]
dnaX (CKL_3827): DnaX [K02343; EC 2.7.7.7]
CKL_0893: Conserved hypothetical protein [K02340; EC 2.7.7.7]
CKL_3793: DNA polymerase-related protein [K02341; EC 2.7.7.7]
CKL_4034: DNA polymerase III, epsilon subunit related exonuclease [K02342; EC 2.7.7.7]
ligA1 (CKL_3482): LigA1 [K01972; EC 6.5.1.2]
CKL_1889: Hypothetical protein [K06223; EC 2.1.1.72]
CKL_1987: Predicted DNA methylase [K06223; EC 2.1.1.72]
CKL_2314: Predicted DNA methylase [K06223; EC 2.1.1.72]
CKL_3294: Predicted DNA methylase [K06223; EC 2.1.1.72]
CKL_3897: Predicted DNA methylase [K06223; EC 2.1.1.72]
CKL_4008: hypothetical protein [K06223; EC 2.1.1.72]
CKL_4048: predicted DNA methylase [K06223; EC 2.1.1.72]

The pathway described above: Mismatch repair - Clostridium kluyveri DSM 555
KEGG pathway ckl03430
Class: Genetic Information Processing > Replication and repair
